ADP-L-glycero-beta-D-manno-heptose biosynthesis in Bdellovibrio bacteriovorus

Class: Nucleotide-sugar biosynthesis. Proteins placed by automatic annotation (unreviewed entries).

Sub-pathway: ADP-L-glycero-beta-D-manno-heptose from D-glycero-beta-D-manno-heptose 7-phosphate
Step 4 of 4: ADP-glyceromanno-heptose 6-epimerase (EC 5.1.3.20). Genes: hldD (AZI86_04550, A0A150WPH5)
  ADP-D-glycero-beta-D-manno-heptose = ADP-L-glycero-beta-D-manno-heptose [RHEA:17577]
